Organism: Solanum lycopersicum
Source: MapMan bin assignment (PLAZA 5.0)

Genes assigned to this bin (1):
- LOC543718 (5-formyltetrahydrofolate cycloligase)

MapMan bin: Coenzyme metabolism > tetrahydrofolate metabolism > tetrahydrofolate (THF) interconversions > 5-formyl-THF cycloligase
Identifier: 7.5.7.5
Parent bin: Coenzyme metabolism > tetrahydrofolate metabolism > tetrahydrofolate (THF) interconversions
